Organism: Mus musculus (translated from human by orthology)
Evidence: text mining, prediction, high-throughput screens or automatic expansion of pathway diagrams; not curated as such by hand

Text-mined or predicted regulation:
Transcription factors without a cited paper, each regulates transcription of [this gene product]: E2f1, Sox2 [PAZAR, DoRothEA confidence D]

Target: Kcnj14
Identifier: Q8JZN3
Protein name: ATP-sensitive inward rectifier potassium channel 14